Osmoregulated periplasmic glucan (OPG) biosynthesis in Terasakiispira papahanaumokuakeensis

Class: Glycan metabolism. Proteins placed by automatic annotation (unreviewed entries).

Other members. Genes: BFW38_10435 (A0A1E2VA47), BFW38_10450 (A0A1E2VAM0)
